A KEGG organism pathway
Organism: Acetobacter ascendens (Prokaryotes > Bacteria > Alphaproteobacteria > Acetobacter)
Projected from a reference pathway through KEGG orthologs, so not all of it need apply to this organism.

Reaction sequence 1
1) Pantothenate => D-4'-Phosphopantothenate. ATP + Pantothenate <=> ADP + D-4'-Phosphopantothenate (R03018, EC 2.7.1.33). Catalysed by type III pantothenate kinase: A4S02_06340.
2) D-4'-Phosphopantothenate => (R)-4'-Phosphopantothenoyl-L-cysteine. CTP + D-4'-Phosphopantothenate + L-Cysteine <=> CMP + Diphosphate + (R)-4'-Phosphopantothenoyl-L-cysteine (R04231, EC 6.3.2.5). Catalysed by phosphopantothenoylcysteine decarboxylase / phosphopantothenate---cysteine ligase: A4S02_04150.
3) (R)-4'-Phosphopantothenoyl-L-cysteine => Pantetheine 4'-phosphate. (R)-4'-Phosphopantothenoyl-L-cysteine <=> Pantetheine 4'-phosphate + CO2 (R03269, EC 4.1.1.36). Catalysed by phosphopantothenoylcysteine decarboxylase / phosphopantothenate---cysteine ligase: A4S02_04150.
4) Pantetheine 4'-phosphate <=> Dephospho-CoA. ATP + Pantetheine 4'-phosphate <=> Diphosphate + Dephospho-CoA (R03035, EC 2.7.7.3). Catalysed by pantetheine-phosphate adenylyltransferase: A4S02_13690.
5) Dephospho-CoA => CoA. ATP + Dephospho-CoA <=> ADP + CoA (R00130, EC 2.7.1.24). Catalysed by dephospho-CoA kinase: A4S02_02290.

Reaction sequence 2 (genes listed for only part of it)
1) L-Valine <=> 3-Methyl-2-oxobutanoic acid. L-Valine + 2-Oxoglutarate <=> 3-Methyl-2-oxobutanoic acid + L-Glutamate (R01214, EC 2.6.1.42). Catalysed by branched-chain amino acid aminotransferase: A4S02_07890, A4S02_08915.
2) 3-Methyl-2-oxobutanoic acid => 2-Dehydropantoate. 5,10-Methylenetetrahydrofolate + 3-Methyl-2-oxobutanoic acid + H2O <=> Tetrahydrofolate + 2-Dehydropantoate (R01226, EC 2.1.2.11). Catalysed by 3-methyl-2-oxobutanoate hydroxymethyltransferase: A4S02_02230.
3) 2-Dehydropantoate <=> (R)-Pantoate. (R)-Pantoate + NADP+ <=> 2-Dehydropantoate + NADPH + H+ (R02472, EC 1.1.1.169). Catalysed by 2-dehydropantoate 2-reductase: A4S02_04360, A4S02_09350.
4) New starting compound: L-Aspartate => beta-Alanine. Reaction R00489. No gene is listed for this step.
5) (R)-Pantoate + beta-Alanine => Pantothenate. ATP + (R)-Pantoate + beta-Alanine <=> AMP + Diphosphate + Pantothenate (R02473, EC 6.3.2.1). Catalysed by pantoate--beta-alanine ligase: A4S02_07905.

Further reactions
  3-Aminopropanal => beta-Alanine. 3-Aminopropanal + NAD+ + H2O <=> beta-Alanine + NADH + H+ (R00904, EC 1.2.1.3). Catalysed by aldehyde dehydrogenase (NAD+): A4S02_08160.
  Pantetheine 4'-phosphate <=> Dephospho-CoA. Dephospho-CoA + H2O <=> Pantetheine 4'-phosphate + AMP (R03036, EC 3.6.1.9). Catalysed by nucleoside triphosphate diphosphatase: A4S02_10390, A4S02_10925.
  CoA + Apo-[acyl-carrier protein] => Acyl-carrier protein + Adenosine 3',5'-bisphosphate. CoA + Apo-[acyl-carrier protein] <=> Adenosine 3',5'-bisphosphate + Acyl-carrier protein (R01625, EC 2.7.8.7). Catalysed by holo-[acyl-carrier protein] synthase: A4S02_01245.
  Pyruvate => (S)-2-Acetolactate. (S)-2-Acetolactate + CO2 <=> 2 Pyruvate (R00226, EC 2.2.1.6). Catalysed by acetolactate synthase I/II/III large subunit: A4S02_07775, A4S02_10255; acetolactate synthase I/III small subunit: A4S02_07770.
  (S)-2-Acetolactate => (R)-2,3-Dihydroxy-3-methylbutanoate. (R)-2,3-Dihydroxy-3-methylbutanoate + NADP+ <=> (S)-2-Acetolactate + NADPH + H+ (R04439, EC 1.1.1.86). Catalysed by ketol-acid reductoisomerase: A4S02_07765.
  (R)-2,3-Dihydroxy-3-methylbutanoate => 3-Methyl-2-oxobutanoic acid. (R)-2,3-Dihydroxy-3-methylbutanoate <=> 3-Methyl-2-oxobutanoic acid + H2O (R04441, EC 4.2.1.9). Catalysed by dihydroxy-acid dehydratase: A4S02_13445.
  5,6-Dihydrouracil => 3-Ureidopropionate. 5,6-Dihydrouracil + H2O <=> 3-Ureidopropionate (R02269, EC 3.5.2.2). Catalysed by dihydropyrimidinase: A4S02_09180.
  3-Ureidopropionate => beta-Alanine. 3-Ureidopropionate + H2O <=> beta-Alanine + CO2 + Ammonia (R00905, EC 3.5.1.6). Catalysed by beta-ureidopropionase / N-carbamoyl-L-amino-acid hydrolase: A4S02_06140.
  Pantetheine => Pantetheine 4'-phosphate. ATP + Pantetheine <=> ADP + Pantetheine 4'-phosphate (R02971, EC 2.7.1.33). Catalysed by type III pantothenate kinase: A4S02_06340.
  N-((R)-Pantothenoyl)-L-cysteine => (R)-4'-Phosphopantothenoyl-L-cysteine. ATP + N-((R)-Pantothenoyl)-L-cysteine <=> ADP + (R)-4'-Phosphopantothenoyl-L-cysteine (R04391, EC 2.7.1.33). Catalysed by type III pantothenate kinase: A4S02_06340.

This pathway is Pantothenate and CoA biosynthesis - Acetobacter ascendens.
KEGG pathway aasc00770
Class: Metabolism > Metabolism of cofactors and vitamins

Modules complete in this genome
  Valine/isoleucine biosynthesis, pyruvate => valine / 2-oxobutanoate => isoleucine (M00019)
  Coenzyme A biosynthesis, pantothenate => CoA (M00120)
